A KEGG organism pathway
Organism: Candidatus Endolissoclinum faulkneri L2 (Prokaryotes > Bacteria > Alphaproteobacteria > Endolissoclinum)
Derived from the reference map by orthology, which does not show that the pathway is active here.

## Reaction sequence 1 (genes listed for only part of it)
Step 1: D-Glyceraldehyde 3-phosphate + Pyruvate <=> 1-Deoxy-D-xylulose 5-phosphate. Pyruvate + D-Glyceraldehyde 3-phosphate <=> 1-Deoxy-D-xylulose 5-phosphate + CO2 (R05636, EC 2.2.1.7). Catalysed by 1-deoxy-D-xylulose-5-phosphate synthase: dxs (A1OE_1097).
Step 2: 1-Deoxy-D-xylulose 5-phosphate => 2-C-Methyl-D-erythritol 4-phosphate. 2-C-Methyl-D-erythritol 4-phosphate + NADP+ <=> 1-Deoxy-D-xylulose 5-phosphate + NADPH + H+ (R05688, EC 1.1.1.267). Catalysed by 1-deoxy-D-xylulose-5-phosphate reductoisomerase: dxr (A1OE_817).
Step 3: 2-C-Methyl-D-erythritol 4-phosphate => 4-(Cytidine 5'-diphospho)-2-C-methyl-D-erythritol. 2-C-Methyl-D-erythritol 4-phosphate + CTP <=> 4-(Cytidine 5'-diphospho)-2-C-methyl-D-erythritol + Diphosphate (R05633, EC 2.7.7.60). Catalysed by 2-C-methyl-D-erythritol 4-phosphate cytidylyltransferase / 2-C-methyl-D-erythritol 2,4-cyclodiphosphate synthase: ispD (A1OE_1422).
Step 4: 4-(Cytidine 5'-diphospho)-2-C-methyl-D-erythritol => 2-Phospho-4-(cytidine 5'-diphospho)-2-C-methyl-D-erythritol. 4-(Cytidine 5'-diphospho)-2-C-methyl-D-erythritol + ATP <=> 2-Phospho-4-(cytidine 5'-diphospho)-2-C-methyl-D-erythritol + ADP (R05634, EC 2.7.1.148). Catalysed by 4-diphosphocytidyl-2-C-methyl-D-erythritol kinase: A1OE_331.
Step 5: 2-Phospho-4-(cytidine 5'-diphospho)-2-C-methyl-D-erythritol => 2-C-Methyl-D-erythritol 2,4-cyclodiphosphate. 2-Phospho-4-(cytidine 5'-diphospho)-2-C-methyl-D-erythritol <=> 2-C-Methyl-D-erythritol 2,4-cyclodiphosphate + CMP (R05637, EC 4.6.1.12). Catalysed by 2-C-methyl-D-erythritol 4-phosphate cytidylyltransferase / 2-C-methyl-D-erythritol 2,4-cyclodiphosphate synthase: ispD.
Step 6: 2-C-Methyl-D-erythritol 2,4-cyclodiphosphate => 1-Hydroxy-2-methyl-2-butenyl 4-diphosphate. 2-C-Methyl-D-erythritol 2,4-cyclodiphosphate + 2 Reduced ferredoxin <=> 1-Hydroxy-2-methyl-2-butenyl 4-diphosphate + H2O + 2 Oxidized ferredoxin (R08689, EC 1.17.7.1). Catalysed by (E)-4-hydroxy-3-methylbut-2-enyl-diphosphate synthase: ispG (A1OE_702). Alternatively: 1-Hydroxy-2-methyl-2-butenyl 4-diphosphate + H2O + Oxidized flavodoxin <=> 2-C-Methyl-D-erythritol 2,4-cyclodiphosphate + Reduced flavodoxin (R10859, EC 1.17.7.3). Catalysed by (E)-4-hydroxy-3-methylbut-2-enyl-diphosphate synthase: ispG.
Step 7: 1-Hydroxy-2-methyl-2-butenyl 4-diphosphate => Isopentenyl diphosphate. 1-Hydroxy-2-methyl-2-butenyl 4-diphosphate + 2 Reduced ferredoxin + 2 H+ <=> Isopentenyl diphosphate + 2 Oxidized ferredoxin + H2O (R05884, EC 1.17.7.4). Catalysed by 4-hydroxy-3-methylbut-2-en-1-yl diphosphate reductase: ispH (A1OE_13).
Step 8: Isopentenyl diphosphate <=> Dimethylallyl diphosphate. Reaction R01123. No gene is listed for this step.

## Reaction sequence 2 (genes listed for only part of it)
Step 1: Dimethylallyl diphosphate + Isopentenyl diphosphate => Geranyl diphosphate. Dimethylallyl diphosphate + Isopentenyl diphosphate <=> Diphosphate + Geranyl diphosphate (R01658, EC 2.5.1.1). Catalysed by farnesyl diphosphate synthase: A1OE_1098.
Step 2: Geranyl diphosphate + Isopentenyl diphosphate => trans,trans-Farnesyl diphosphate. Geranyl diphosphate + Isopentenyl diphosphate <=> Diphosphate + trans,trans-Farnesyl diphosphate (R02003, EC 2.5.1.10). Catalysed by farnesyl diphosphate synthase: A1OE_1098.
Step 3: trans,trans-Farnesyl diphosphate + Isopentenyl diphosphate => Geranylgeranyl diphosphate. Reaction R02061. No gene is listed for this step.

## Further reactions
  1-Hydroxy-2-methyl-2-butenyl 4-diphosphate => Dimethylallyl diphosphate. Dimethylallyl diphosphate + 2 Oxidized ferredoxin + H2O <=> 1-Hydroxy-2-methyl-2-butenyl 4-diphosphate + 2 Reduced ferredoxin + 2 H+ (R08210, EC 1.17.7.4). Catalysed by 4-hydroxy-3-methylbut-2-en-1-yl diphosphate reductase: ispH.
  trans,trans-Farnesyl diphosphate => di-trans,poly-cis-Undecaprenyl diphosphate. trans,trans-Farnesyl diphosphate + 8 Isopentenyl diphosphate <=> di-trans,poly-cis-Undecaprenyl diphosphate + 8 Diphosphate (R06447, EC 2.5.1.31). Catalysed by undecaprenyl diphosphate synthase: uppS (A1OE_815).
  trans,trans-Farnesyl diphosphate => all-trans-Octaprenyl diphosphate. trans,trans-Farnesyl diphosphate + 5 Isopentenyl diphosphate <=> all-trans-Octaprenyl diphosphate + 5 Diphosphate (R09248, EC 2.5.1.90). Catalysed by octaprenyl-diphosphate synthase: A1OE_303.

## Compounds on the reference map, across all species
Pyruvate; Acetyl-CoA; D-Glyceraldehyde 3-phosphate; Isopentenyl diphosphate; Dimethylallyl diphosphate; Acetoacetyl-CoA; Geranyl diphosphate; Geranylgeranyl diphosphate; (S)-3-Hydroxy-3-methylglutaryl-CoA; (R)-Mevalonate; trans,trans-Farnesyl diphosphate; (R)-5-Phosphomevalonate; (2E,6E)-Farnesol; (R)-5-Diphosphomevalonate; all-trans-Hexaprenyl diphosphate; cis-1,4-Polyisoprene; 2-trans,6-trans-Farnesal; all-trans-Nonaprenyl diphosphate; all-trans-Octaprenyl diphosphate; all-trans-Heptaprenyl diphosphate; Protein C-terminal S-farnesyl-L-cysteine; di-trans,poly-cis-Undecaprenyl diphosphate; Protein C-terminal S-farnesyl-L-cysteine methyl ester; Phytyl diphosphate; ditrans,polycis-Polyprenyl diphosphate; Polyprenol; 2-C-Methyl-D-erythritol 4-phosphate; 4-(Cytidine 5'-diphospho)-2-C-methyl-D-erythritol; 2-Phospho-4-(cytidine 5'-diphospho)-2-C-methyl-D-erythritol; 1-Deoxy-D-xylulose 5-phosphate; 2-C-Methyl-D-erythritol 2,4-cyclodiphosphate; 1-Hydroxy-2-methyl-2-butenyl 4-diphosphate; Isoprene; 2-cis,6-trans-Farnesyl diphosphate; all-trans-Decaprenyl diphosphate; trans,octacis-Decaprenyl diphosphate; Farnesylcysteine; 2-cis,6-cis-Farnesyl diphosphate; tritrans,heptacis-Undecaprenyl diphosphate; trans,polycis-Polyprenyl diphosphate; S-Farnesyl protein; trans,trans-Farnesyl phosphate; Isopentenyl phosphate; (R)-Mevalonate 3-phosphate; (R)-Mevalonate 3,5-bisphosphate; trans-Anhydromevalonate 5-phosphate

Name of this pathway: Terpenoid backbone biosynthesis - Candidatus Endolissoclinum faulkneri L2
KEGG pathway thal00900
Class: Metabolism > Metabolism of terpenoids and polyketides

Terpenoids, also known as isoprenoids, are a large class of natural products consisting of isoprene (C5) units. There are two biosynthetic pathways, the mevalonate pathway and the non-mevalonate pathway or the MEP/DOXP pathway, for the terpenoid building blocks: isopentenyl diphosphate (IPP) and dimethylallyl diphosphate (DMAPP). The action of prenyltransferases then generates higher-order building blocks: geranyl diphosphate (GPP), farsenyl diphosphate (FPP), and geranylgeranyl diphosphate (GGPP), which are the precursors of monoterpenoids (C10), sesquiterpenoids (C15), and diterpenoids (C20), respectively. Condensation of these building blocks gives rise to the precursors of sterols (C30) and carotenoids (C40). The MEP/DOXP pathway is absent in higher animals and fungi, but in green plants the MEP/DOXP and mevalonate pathways co-exist in separate cellular compartments. The MEP/DOXP pathway, operating in the plastids, is responsible for the formation of essential oil monoterpenes and linalyl acetate, some sesquiterpenes, diterpenes, and carotenoids and phytol. The mevalonate pathway, operating in the cytosol, gives rise to triterpenes, sterols, and most sesquiterpenes.

## Related pathways
  Glycolysis / Gluconeogenesis; Ubiquinone and other terpenoid-quinone biosynthesis; Cysteine and methionine metabolism; Carotenoid biosynthesis
